Organism: Pseudodesulfovibrio senegalensis. Proteins placed by automatic annotation (unreviewed entries).

Sub-pathway: 2-oxobutanoate from pyruvate
Step 1 of 3: (R)-citramalate synthase (EC 2.3.3.21). Genes: F8A88_11985 (A0A6N6N2C0)
  pyruvate + acetyl-CoA + H2O = (3R)-citramalate + CoA + H(+) [RHEA:19045]

Sub-pathway: L-isoleucine from 2-oxobutanoate
Step 1 of 4: acetolactate synthase (EC 2.2.1.6). Genes: ilvB (F8A88_12125, A0A6N6MZZ4), ilvN (F8A88_12120, A0A6N6N1C0), ilvN (F8A88_13135, A0A6N6N1X8), ilvB (F8A88_00755, A0A6N6N4Y0), F8A88_00750 (A0A6N6N9I9)
  2 pyruvate + H(+) = (2S)-2-acetolactate + CO2 [RHEA:25249]
Step 2 of 4: ketol-acid reductoisomerase (NADP(+)) (EC 1.1.1.86); ketol-acid reductoisomerase [NAD(P)(+)] (EC 1.1.1.383). Genes: ilvC (F8A88_12115, A0A6N6MZR0)
  (2R)-2,3-dihydroxy-3-methylbutanoate + NADP(+) = (2S)-2-acetolactate + NADPH + H(+) [RHEA:22068]
  (2R,3R)-2,3-dihydroxy-3-methylpentanoate + NADP(+) = (S)-2-ethyl-2-hydroxy-3-oxobutanoate + NADPH + H(+) [RHEA:13493]
Step 3 of 4: dihydroxy-acid dehydratase (EC 4.2.1.9). Genes: ilvD (F8A88_00480, A0A6N6N3Y4)
  (2R)-2,3-dihydroxy-3-methylbutanoate = 3-methyl-2-oxobutanoate + H2O [RHEA:24809]
  (2R,3R)-2,3-dihydroxy-3-methylpentanoate = (S)-3-methyl-2-oxopentanoate + H2O [RHEA:27694]
Step 4 of 4: branched-chain-amino-acid transaminase (EC 2.6.1.42). Genes: ilvE (F8A88_05665, A0A6N6N763)
  L-leucine + 2-oxoglutarate = 4-methyl-2-oxopentanoate + L-glutamate [RHEA:18321]
  L-isoleucine + 2-oxoglutarate = (S)-3-methyl-2-oxopentanoate + L-glutamate [RHEA:24801]
  L-valine + 2-oxoglutarate = 3-methyl-2-oxobutanoate + L-glutamate [RHEA:24813]

Pathway: L-isoleucine biosynthesis (amino-acid biosynthesis) in Pseudodesulfovibrio senegalensis.
